Organism: Candidatus Koribacter versatilis Ellin345. Proteins placed by automatic annotation (unreviewed entries).

Sub-pathway: chorismate from D-erythrose 4-phosphate and phosphoenolpyruvate
Step 1 of 7: 3-deoxy-7-phosphoheptulonate synthase (EC 2.5.1.54). Genes: Acid345_0281 (Q1IV14)
  D-erythrose 4-phosphate + phosphoenolpyruvate + H2O = 7-phospho-2-dehydro-3-deoxy-D-arabino-heptonate + phosphate [RHEA:14717]
Step 3 of 7: 3-dehydroquinate dehydratase (EC 4.2.1.10); shikimate dehydrogenase (NADP(+)) (EC 1.1.1.25). Genes: aroE (Acid345_4110, Q1IJ40)
  3-dehydroquinate = 3-dehydroshikimate + H2O [RHEA:21096]
  shikimate + NADP(+) = 3-dehydroshikimate + NADPH + H(+) [RHEA:17737]
Step 5 of 7: shikimate kinase (EC 2.7.1.71). Genes: aroK (Acid345_2488, Q1INR1)
  shikimate + ATP = 3-phosphoshikimate + ADP + H(+) [RHEA:13121]

Pathway: chorismate biosynthesis (metabolic intermediate biosynthesis) in Candidatus Koribacter versatilis Ellin345.
